Methylglyoxal degradation in Babjeviella inositovora NRRL Y-12698

Class: Secondary metabolite metabolism. Proteins placed by automatic annotation (unreviewed entries).

Sub-pathway: (R)-lactate from methylglyoxal
Step 1 of 2: lactoylglutathione lyase (EC 4.4.1.5). Genes: BABINDRAFT_169150 (A0A1E3QIS2)
  (R)-S-lactoylglutathione = methylglyoxal + glutathione [RHEA:19069]
Step 2 of 2: hydroxyacylglutathione hydrolase (EC 3.1.2.6). Genes: BABINDRAFT_6913 (A0A1E3QTQ6)
  an S-(2-hydroxyacyl)glutathione + H2O = a 2-hydroxy carboxylate + glutathione + H(+) [RHEA:21864]
